Target: Slc38a9
Organism: Mus musculus (translated from human by orthology)
Evidence: text mining, prediction, high-throughput screens or automatic expansion of pathway diagrams; not curated as such by hand
Identifier: Q8BGD6
Protein name: Neutral amino acid transporter 9

Text-mined or predicted regulation:
1. Ar (Androgen receptor) regulates transcription of Slc38a9 [HTRIdb, ReMap, DoRothEA confidence D; PMID 20610535]
2. Transcription factors without a cited paper, each regulates transcription of Slc38a9: Cebpa, Ctcf, E2f4, Egr1, Esr1, Ets1, Gata2, Gata3, Hnf4a, Sox2, Stat1, Tfap2c, Tp53, Znf263 [PAZAR, DoRothEA confidence D]; Foxa1 [PAZAR, ReMap, DoRothEA confidence B]; Foxo1, Hoxb13, Sox10, Thap11 [ReMap, DoRothEA confidence D]